Organism: Paraburkholderia dioscoreae. Proteins placed by automatic annotation (unreviewed entries).

Sub-pathway: CO(2) and formate from oxalate
Step 1 of 2: formyl-CoA transferase (EC 2.8.3.16). Genes: frc (PDMSB3_0293, A0A5Q4ZJC8), frc (PDMSB3_0832, A0A5Q4ZSP2)
  formyl-CoA + oxalate = oxalyl-CoA + formate [RHEA:16545]

Pathway: oxalate degradation (metabolic intermediate degradation) in Paraburkholderia dioscoreae.
